Organism: Marinilactibacillus piezotolerans. Proteins placed by automatic annotation (unreviewed entries).

Sub-pathway: isopentenyl diphosphate from 1-deoxy-D-xylulose 5-phosphate
Step 2 of 6: 2-C-methyl-D-erythritol 4-phosphate cytidylyltransferase (EC 2.7.7.60). Genes: ispD (SAMN04488569_100811, A0A1I3WGG6)
  2-C-methyl-D-erythritol 4-phosphate + CTP + H(+) = 4-CDP-2-C-methyl-D-erythritol + diphosphate [RHEA:13429]
Step 3 of 6: 4-(cytidine 5'-diphospho)-2-C-methyl-D-erythritol kinase (EC 2.7.1.148). Genes: ispE (SAMN04488569_103412, A0A1I3ZJR1)
  4-CDP-2-C-methyl-D-erythritol + ATP = 4-CDP-2-C-methyl-D-erythritol 2-phosphate + ADP + H(+) [RHEA:18437]

Pathway: isopentenyl diphosphate biosynthesis via DXP pathway (isoprenoid biosynthesis) in Marinilactibacillus piezotolerans.
